A KEGG organism pathway
Organism: Streptomyces griseoincarnatus (Prokaryotes > Bacteria > Actinomycetota > Streptomyces)
Projected from a reference pathway through KEGG orthologs, so not all of it need apply to this organism.

Reactions
  Palmitoyl-CoA => Hexadecanoic acid. Palmitoyl-CoA + H2O <=> CoA + Hexadecanoic acid (R01274, EC 3.1.2.20). Catalysed by acyl-CoA thioesterase II: UBV09_04205, tesB (UBV09_12120).
  Octadecanoyl-[acyl-carrier protein] => Oleoyl-[acyl-carrier protein]. Octadecanoyl-[acyl-carrier protein] + 2 Reduced ferredoxin + Oxygen + 2 H+ <=> Oleoyl-[acyl-carrier protein] + 2 Oxidized ferredoxin + 2 H2O (R03370, EC 1.14.19.2). Catalysed by acyl-[acyl-carrier protein] desaturase: UBV09_29525.
  Stearoyl-CoA => Oleoyl-CoA. Stearoyl-CoA + 2 Ferrocytochrome b5 + Oxygen + 2 H+ <=> Oleoyl-CoA + 2 Ferricytochrome b5 + 2 H2O (R02222, EC 1.14.19.1). Catalysed by stearoyl-CoA desaturase (Delta-9 desaturase): UBV09_13850.
  Links Stearoyl-CoA and Oleoyl-CoA. Stearoyl-CoA + NADPH + H+ + Oxygen <=> Oleoyl-CoA + NADP+ + 2 H2O (R12048, EC 1.14.19.-). Catalysed by NADPH-dependent stearoyl-CoA 9-desaturase: UBV09_28045; stearoyl-CoA 9-desaturase NADPH oxidoreductase: UBV09_28050.
  Palmitoyl-CoA => Palmitoleoyl-CoA. Palmitoyl-CoA + 2 Ferrocytochrome b5 + Oxygen + 2 H+ <=> Palmitoleoyl-CoA + 2 Ferricytochrome b5 + 2 H2O (R12173, EC 1.14.19.1). Catalysed by stearoyl-CoA desaturase (Delta-9 desaturase): UBV09_13850.

This pathway is Biosynthesis of unsaturated fatty acids - Streptomyces griseoincarnatus.
KEGG pathway sgro01040
Class: Metabolism > Lipid metabolism
